Formation of Senescence-Associated Heterochromatin Foci (SAHF)

Organism: Rattus norvegicus
Source: Reactome R-RNO-2559584

Inferred computationally, by protein orthology, from the curated human pathway; names of forms and residue numbers follow that pathway's proteins.

Part of: DNA Damage/Telomere Stress Induced Senescence

PMID: 15621527, 17242198, 16901784, 11025664, 21807893, 10910364, 17158953, 19029251, 11080164, 17643369, 17242207, 12809602

Steps in order:

1. Initiation of SAHF formation
Reaction: UBN1 + CABIN1 + ASF1A + HIRA → HIRA:ASF1A:UBN1:CABIN1
Compartment: nucleoplasm
Where:
  HIRA:ASF1A:UBN1:CABIN1 = complex of UBN1, CABIN1, ASF1A, HIRA
PMID: 15621527, 17242198, 21807893, 19029251, 17242207
Leads to: step 2

2. SAHF formation
Reaction: HMGA1 + HMGA2 + HIRA:ASF1A:UBN1:CABIN1 + Histone H1 bound chromatin DNA → SAHF + Histone H1
Compartment: nucleoplasm
Activated by: RB1 | p-S15-TP53 Tetramer
Inhibitors (-): EP400:p-S15-TP53 Tetramer:CDKN1A Gene | LMNB1
Where:
  Histone H1 bound chromatin DNA = complex of DNA, Histone H1
  Histone H1 = any of H1-0 (H1f0), H1-1 (H1f1), H4f3, H1-4 (H1f4), H1-5 (H1f5)
  SAHF = complex of HMGA1, HMGA2, DNA, HIRA:ASF1A:UBN1:CABIN1
  EP400:p-S15-TP53 Tetramer:CDKN1A Gene = complex of EP400, p-S15-TP53 Tetramer:CDKN1A Gene
  p-S15-TP53 Tetramer:CDKN1A Gene = complex of Ghost homologue of CDKN1A gene, p-S15-TP53 Tetramer
  p-S15-TP53 Tetramer = complex of 4 p-S15-TP53 (Tp53)
  p-S15-TP53 (Tp53): with O-phospho-L-serine at 15
PMID: 15621527, 17242198, 16901784, 17158953, 23964094, 15655109, 17242207

Genes (15): Asf1a, Cabin1, Ep400, H1f0, H1f1, H1f4, H1f5, H4f3, Hira, Hmga1, Hmga2, Lmnb1, Rb1, Tp53, Ubn1